A KEGG organism pathway
Organism: Desulfitobacterium metallireducens (Prokaryotes > Bacteria > Clostridia > Desulfitobacterium)
The steps and any description are KEGG's general ones. This genome's genes are matched to them by orthology.

Reactions
* CDP-choline + (FucNAc4N)1 (GalNAc)2 (Glc)1 (Rib-ol)1 (P)1 (PP-Und)1 => (Cho)1 (FucNAc4N)1 (GalNAc)2 (Glc)1 (Rib-ol)1 (P)2 (PP-Und)1. CDP-choline + G13199 <=> CMP + G13200 (R12821, EC 2.7.8.-). Catalysed by lipopolysaccharide cholinephosphotransferase: DESME_12080.
* di-trans,poly-cis-Undecaprenyl diphosphate => di-trans,poly-cis-Undecaprenyl phosphate. di-trans,poly-cis-Undecaprenyl diphosphate + H2O <=> di-trans,poly-cis-Undecaprenyl phosphate + Orthophosphate (R05627, EC 3.6.1.27). Catalysed by undecaprenyl-diphosphatase: DESME_06030; undecaprenyl-diphosphatase: DESME_02675.
* D-Alanine + (DAG)1 (Glc)2 (GlcNAc)1 (Gro)2 (*)1 (P)2 => (Ala)1 (DAG)1 (Glc)2 (GlcNAc)1 (Gro)2 (*)1 (P)2. ATP + D-Alanine + G13185 <=> AMP + Diphosphate + G13186 (R12812, EC 6.1.1.13). Catalysed by D-alanine--poly(phosphoribitol) ligase subunit 1: DESME_14435; membrane protein involved in D-alanine export: DESME_14430; D-alanine transfer protein: DESME_14420, DESME_14425, DESME_14440; D-alanine--poly(phosphoribitol) ligase subunit 2: DESME_14445.
* D-Alanine + (DAG)1 (Gal)2 (Glc)1 (Gro)2 (*)1 (P)2 => (Ala)1 (DAG)1 (Gal)2 (Glc)1 (Gro)2 (*)1 (P)2. ATP + D-Alanine + G13192 <=> AMP + Diphosphate + G13193 (R12904, EC 6.1.1.13). Catalysed by D-alanine--poly(phosphoribitol) ligase subunit 1: DESME_14435; membrane protein involved in D-alanine export: DESME_14430; D-alanine transfer protein: DESME_14420, DESME_14425, DESME_14440; D-alanine--poly(phosphoribitol) ligase subunit 2: DESME_14445.
* UDP-N-acetyl-D-glucosamine + di-trans,poly-cis-Undecaprenyl phosphate => N-Acetyl-alpha-D-glucosaminyl-diphospho-ditrans,octacis-undecaprenol. UDP-N-acetyl-D-glucosamine + di-trans,poly-cis-Undecaprenyl phosphate <=> N-Acetyl-alpha-D-glucosaminyl-diphospho-ditrans,octacis-undecaprenol + UMP (R12859, EC 2.7.8.33). Catalysed by UDP-GlcNAc:undecaprenyl-phosphate/decaprenyl-phosphate GlcNAc-1-phosphate transferase: DESME_05320.
* N-Acetyl-alpha-D-glucosaminyl-diphospho-ditrans,octacis-undecaprenol + UDP-N-acetyl-D-mannosamine => N-Acetyl-beta-D-mannosaminyl-(1->4)-N-acetyl-alpha-D-glucosaminyl-diphospho-ditrans,octacis-undecaprenol. UDP-N-acetyl-D-mannosamine + N-Acetyl-alpha-D-glucosaminyl-diphospho-ditrans,octacis-undecaprenol <=> N-Acetyl-beta-D-mannosaminyl-(1->4)-N-acetyl-alpha-D-glucosaminyl-diphospho-ditrans,octacis-undecaprenol + UDP (R06129, EC 2.4.1.187). Catalysed by N-acetylglucosaminyldiphosphoundecaprenol N-acetyl-beta-D-mannosaminyltransferase: DESME_15415.
* D-Alanine + alpha-Glycosylated WTA => (Ala)1 (Glc)1 (GlcNAc)1 (Gro)2 (ManNAc)1 (*)1 (P)2 (PP-Und)1. ATP + D-Alanine + alpha-Glycosylated WTA <=> AMP + Diphosphate + G13180 (R12863, EC 6.1.1.13). Catalysed by D-alanine--poly(phosphoribitol) ligase subunit 1: DESME_14435; membrane protein involved in D-alanine export: DESME_14430; D-alanine transfer protein: DESME_14420, DESME_14425, DESME_14440; D-alanine--poly(phosphoribitol) ligase subunit 2: DESME_14445.
* D-Alanine + beta-Glycosylated WTA => (Ala)1 (Glc)1 (GlcNAc)1 (Gro)1 (ManNAc)1 (Rib-ol)2 (*)1 (P)3 (PP-Und)1. ATP + D-Alanine + beta-Glycosylated WTA <=> AMP + Diphosphate + G13171 (R12867, EC 6.1.1.13). Catalysed by D-alanine--poly(phosphoribitol) ligase subunit 1: DESME_14435; membrane protein involved in D-alanine export: DESME_14430; D-alanine transfer protein: DESME_14420, DESME_14425, DESME_14440; D-alanine--poly(phosphoribitol) ligase subunit 2: DESME_14445.
* D-Alanine + alpha-O-GlcNAcylated WTA => (Ala)1 (GlcNAc)2 (Gro)2 (ManNAc)1 (Rib-ol)1 (*)1 (P)3 (PP-Und)1. ATP + D-Alanine + alpha-O-GlcNAcylated WTA <=> AMP + Diphosphate + G13175 (R12871, EC 6.1.1.13). Catalysed by D-alanine--poly(phosphoribitol) ligase subunit 1: DESME_14435; membrane protein involved in D-alanine export: DESME_14430; D-alanine transfer protein: DESME_14420, DESME_14425, DESME_14440; D-alanine--poly(phosphoribitol) ligase subunit 2: DESME_14445.
* D-Alanine + beta-O-GlcNAcylated WTA => (Ala)1 (GlcNAc)2 (Gro)2 (ManNAc)1 (Rib-ol)1 (*)1 (P)3 (PP-Und)1. ATP + D-Alanine + beta-O-GlcNAcylated WTA <=> AMP + Diphosphate + G13177 (R12873, EC 6.1.1.13). Catalysed by D-alanine--poly(phosphoribitol) ligase subunit 1: DESME_14435; membrane protein involved in D-alanine export: DESME_14430; D-alanine transfer protein: DESME_14420, DESME_14425, DESME_14440; D-alanine--poly(phosphoribitol) ligase subunit 2: DESME_14445.
* D-Alanine + (GlcNAc)2 (Gro)2 (ManNAc)1 (Rib-ol)1 (*)1 (P)3 (PP-Und)1 => (Ala)1 (GlcNAc)2 (Gro)2 (ManNAc)1 (Rib-ol)1 (*)1 (P)3 (PP-Und)1. ATP + D-Alanine + G13178 <=> AMP + Diphosphate + G13179 (R12875, EC 6.1.1.13). Catalysed by D-alanine--poly(phosphoribitol) ligase subunit 1: DESME_14435; membrane protein involved in D-alanine export: DESME_14430; D-alanine transfer protein: DESME_14420, DESME_14425, DESME_14440; D-alanine--poly(phosphoribitol) ligase subunit 2: DESME_14445.
* UDP-D-glucose + 1,2-Diacyl-sn-glycerol => beta-Glc-DAG. UDP-D-glucose + 1,2-Diacyl-sn-glycerol <=> UDP + beta-Glc-DAG (R12898, EC 2.4.1.315). Catalysed by processive 1,2-diacylglycerol beta-glucosyltransferase: DESME_02680, DESME_13660, DESME_14920.
* UDP-D-glucose + beta-Glc-DAG => Glc2-DAG. UDP-D-glucose + beta-Glc-DAG <=> UDP + Glc2-DAG (R12899, EC 2.4.1.315). Catalysed by processive 1,2-diacylglycerol beta-glucosyltransferase: DESME_02680, DESME_13660, DESME_14920.
* Phosphatidylglycerol + Glc2-DAG => GroP-Glc2DAG. Phosphatidylglycerol + Glc2-DAG <=> 1,2-Diacyl-sn-glycerol + GroP-Glc2DAG (R12900, EC 2.7.8.20). Catalysed by lipoteichoic acid synthase: DESME_05885.
* Phosphatidylglycerol + GroP-Glc2DAG => Polyglycerolphosphate lipoteichoic acid. n Phosphatidylglycerol + GroP-Glc2DAG <=> n 1,2-Diacyl-sn-glycerol + Polyglycerolphosphate lipoteichoic acid (R12901). Catalysed by lipoteichoic acid synthase: DESME_05885.
* Phosphatidylglycerol + GroP-Gal-Glc-DAG => Polyglycerolphosphate lipoteichoic acid. n Phosphatidylglycerol + GroP-Gal-Glc-DAG <=> n 1,2-Diacyl-sn-glycerol + Polyglycerolphosphate lipoteichoic acid (R12813). Catalysed by lipoteichoic acid synthase: DESME_05885.

Other genes on the map
* DESME_09970: transcriptional regulator [K01005; EC 2.7.8.-]
* DESME_12105: LytR family transcriptional regulator [K01005; EC 2.7.8.-]
* DESME_12520: transcriptional regulator [K01005; EC 2.7.8.-]

This pathway is Teichoic acid biosynthesis - Desulfitobacterium metallireducens.
KEGG pathway dmt00552
Class: Metabolism > Glycan biosynthesis and metabolism

Teichoic acids (TAs) are a class of cell surface glycopolymers found in the cell wall of Gram-positive bacteria. They are anionic polymers consisting of glycerol phosphate (GroP) or ribitol phosphate (RboP) repeat units linked by phosphodiester bonds. There are two types of teichoic acids: wall teichoic acid (WTA), which is attached to peptidoglycan by a disaccharide linkage unit, and lipoteichoic acid (LTA), which is attached to the plasma membrane by the Glc-DAG anchor. The repat units of both WTA and LTA may further be modified by glycosyl residues and/or D-alanine esters, generating structural variations.
